Organism: Xenorhabdus cabanillasii. Proteins placed by automatic annotation (unreviewed entries).

Member: glycine hydroxymethyltransferase (EC 2.1.2.1). Genes: glyA (BDD26_2338, A0A3D9UDT0)
  (6R)-5,10-methylene-5,6,7,8-tetrahydrofolate + glycine + H2O = (6S)-5,6,7,8-tetrahydrofolate + L-serine [RHEA:15481]
Member: methylenetetrahydrofolate reductase (NADH) (EC 1.5.1.54); methylenetetrahydrofolate reductase [NAD(P)H] (EC 1.5.1.20). Genes: BDD26_0181 (A0A3D9U8T8)
  (6S)-5-methyl-5,6,7,8-tetrahydrofolate + NAD(+) = (6R)-5,10-methylene-5,6,7,8-tetrahydrofolate + NADH + H(+) [RHEA:19821]
Member: methenyltetrahydrofolate cyclohydrolase (EC 3.5.4.9); methylenetetrahydrofolate dehydrogenase (NADP(+)) (EC 1.5.1.5). Genes: folD (BDD26_1913, A0A3D9UR50)
  (6R)-5,10-methenyltetrahydrofolate + H2O = (6R)-10-formyltetrahydrofolate + H(+) [RHEA:23700]
  (6R)-5,10-methylene-5,6,7,8-tetrahydrofolate + NADP(+) = (6R)-5,10-methenyltetrahydrofolate + NADPH [RHEA:22812]

Pathway: tetrahydrofolate interconversion (one-carbon metabolism) in Xenorhabdus cabanillasii.
